XMP biosynthesis via de novo pathway in Azospirillum lipoferum

Class: Purine metabolism. Proteins placed by automatic annotation (unreviewed entries).

Sub-pathway: XMP from IMP
Step 1 of 1: IMP dehydrogenase (EC 1.1.1.205). Genes: guaB (FZ942_04490, A0A5A9GV98)
  IMP + NAD(+) + H2O = XMP + NADH + H(+) [RHEA:11708]
